A KEGG organism pathway
Organism: Streptomyces fildesensis DSM 41987 (Prokaryotes > Bacteria > Actinomycetota > Kitasatosporales)
Derived from the reference map by orthology, which does not show that the pathway is active here.
Only part of this genome's gene assignments is listed here.

## Genes
ligD (ACQFX6_05360): bifunctional non-homologous end joining protein LigD [K01971; EC 6.5.1.1]
ligD (ACQFX6_30770): bifunctional non-homologous end joining protein LigD [K01971; EC 6.5.1.1]

The pathway described above: Non-homologous end-joining - Streptomyces fildesensis DSM 41987
KEGG pathway sfil03450
Class: Genetic Information Processing > Replication and repair

Nonhomologous end joining (NHEJ) eliminates DNA double-strand breaks (DSBs) by direct ligation. NHEJ involves binding of the KU heterodimer to double-stranded DNA ends, recruitment of DNA-PKcs (MRX complex in yeast), processing of ends, and recruitment of the DNA ligase IV (LIG4)-XRCC4 complex, which brings about ligation. A recent study shows that bacteria accomplish NHEJ using just two proteins (Ku and DNA ligase), whereas eukaryotes require many factors. NHEJ repairs DSBs at all stages of the cell cycle, bringing about the ligation of two DNA DSBs without the need for sequence homology, and so is error-prone.
